Inositol phosphate metabolism - Achromobacter xylosoxidans A8
KEGG pathway axy00562
Organism: Achromobacter xylosoxidans A8 (Prokaryotes > Bacteria > Betaproteobacteria > Achromobacter)
The steps and any description are KEGG's general ones. This genome's genes are matched to them by orthology.
Class: Metabolism > Carbohydrate metabolism

Reactions:
1D-myo-Inositol 3-phosphate => myo-Inositol. 1D-myo-Inositol 3-phosphate + H2O <=> myo-Inositol + Orthophosphate (R01187, EC 3.1.3.25). Catalysed by myo-inositol-1(or 4)-monophosphatase: suhB1 (AXYL_00814), suhB2 (AXYL_04556).
1-Phosphatidyl-D-myo-inositol => Inositol 1-phosphate. 1-Phosphatidyl-D-myo-inositol + H2O <=> Inositol 1-phosphate + 1,2-Diacyl-sn-glycerol (R03332, EC 3.1.4.3). Catalysed by phospholipase C: plcN1 (AXYL_01269), plcN2 (AXYL_01506), plcN3 (AXYL_02003), plcN4 (AXYL_02675).
Inositol 1-phosphate => myo-Inositol. Inositol 1-phosphate + H2O <=> myo-Inositol + Orthophosphate (R01185, EC 3.1.3.25). Catalysed by myo-inositol-1(or 4)-monophosphatase: suhB1, suhB2.
3-Oxopropanoate => Acetyl-CoA. 3-Oxopropanoate + CoA + NAD+ <=> Acetyl-CoA + CO2 + NADH + H+ (R00705, EC 1.2.1.18, 1.2.1.27). Catalysed by malonate-semialdehyde dehydrogenase (acetylating) / methylmalonate-semialdehyde dehydrogenase: mmsA1 (AXYL_01153), mmsA2 (AXYL_01573), mmsA3 (AXYL_05625).
3-Oxopropanoate => Acetyl-CoA. 3-Oxopropanoate + CoA + NADP+ <=> Acetyl-CoA + CO2 + NADPH + H+ (R00706, EC 1.2.1.18). Catalysed by malonate-semialdehyde dehydrogenase (acetylating) / methylmalonate-semialdehyde dehydrogenase: mmsA1, mmsA2, mmsA3.
Glycerone phosphate => D-Glyceraldehyde 3-phosphate. D-Glyceraldehyde 3-phosphate <=> Glycerone phosphate (R01015, EC 5.3.1.1). Catalysed by triosephosphate isomerase (TIM): tpiA (AXYL_01261).
myo-Inositol 4-phosphate => myo-Inositol. myo-Inositol 4-phosphate + H2O <=> myo-Inositol + Orthophosphate (R01186, EC 3.1.3.25). Catalysed by myo-inositol-1(or 4)-monophosphatase: suhB1, suhB2.
